# Coenzyme metabolism > tetrapyrrol biosynthesis > uroporphyrinogen III formation > porphobilinogen deaminase

Organism: Chlamydomonas reinhardtii
Source: MapMan bin assignment (PLAZA 5.0)

Genes assigned to this bin (2):
- CHLRE_02g113850v5 (uncharacterized protein)
- CHLRE_16g663900v5 (uncharacterized protein)

Identifier: 7.12.2.2
Parent bin: Coenzyme metabolism > tetrapyrrol biosynthesis > uroporphyrinogen III formation
